One subsystem of EMBL GEMs Mycetocola miduiensis CGMCC 1 11101, a genome-scale metabolic model of Mycetocola miduiensis CGMCC 1 11101: 17 reactions and 12 genes.
The model file names no subsystems; reactions are grouped by the subsystem or pathway that their identifiers have in BiGG, VMH, KEGG or MetaCyc, so a group may be only a fragment of its pathway.

reaction | equation | compartment | EC | gene rule | PMID
Homoserine O trans acetylase | Acetyl-CoA + L-Homoserine <=> CoA + O Acetyl L homoserine | cytosol | 2.3.1.31 | WP_090711120.1 or WP_090712724.1 | -
O acetylhomoserine  thiol  lyase | Hydrogen sulfide + O Acetyl L homoserine => Acetate + H+ + L-Homocysteine | cytosol | 2.5.1.49 | WP_090711590.1 or WP_090712724.1 | -
Adenosylhomocysteinase | S-Adenosyl-L-homocysteine + H2O <=> Adenosine + L-Homocysteine | cytosol | 3.3.1.1 | WP_090713254.1 | -
Cystathionine beta synthase | L-Homocysteine + L-Serine => L-Cystathionine + H2O | cytosol | 4.2.1.22 | WP_090708078.1 | -
Cystathionine g lyase | L-Cystathionine + H2O => 2-Oxobutanoate + L-Cysteine + Ammonium | cytosol | 4.4.1.1 | WP_090710932.1 | -
O-succinylhomoserine lyase (L-cysteine) | L-Cysteine + O-Succinyl-L-homoserine => L-Cystathionine + H+ + Succinate | cytosol | 2.5.1.48 | WP_090712724.1 | -
Cystathionine b-lyase | L-Cystathionine + H2O => L-Homocysteine + Ammonium + Pyruvate | cytosol | 4.4.1.8 | WP_090711115.1 or WP_090712929.1 | -
Homocysteine S-methyltransferase | S-Adenosyl-L-methionine + L-Homocysteine => S-Adenosyl-L-homocysteine + H+ + L-Methionine | cytosol | 2.1.1.10 | WP_090708461.1 | -
Cytosine 5 methyltransferase | S-Adenosyl-L-methionine + Cytosine <=> S-Adenosyl-L-homocysteine + H+ + 5-Methylcytosine | cytosol | 2.1.1.37 | - | -
Methionine adenosyltransferase | ATP + H2O + L-Methionine => S-Adenosyl-L-methionine + Phosphate + Diphosphate | cytosol | 2.5.1.6 | WP_090712807.1 | -
Methionine g lyase | H2O + L-Methionine => 2-Oxobutanoate + Ammonium + Methanethiol | cytosol | 4.4.1.11 | WP_090711590.1 | -
Methionine oxidation (spontaneous) | Hydrogen peroxide + L-Methionine => H2O + L-Methionine Sulfoxide | cytosol | - | none (spontaneous) | -
L-methionine-S-oxide reductase | L-Methionine Sulfoxide + Reduced thioredoxin => H2O + L-Methionine + Oxidized thioredoxin | cytosol | 1.8.4.14 | WP_090709915.1 | -
Methionine oxidation 2 (spontaneous) | Hydrogen peroxide + L-Methionine => H2O + L-methionine-R-sulfoxide | cytosol | - | none (spontaneous) | -
L-methionine-R-sulfoxide reductase | L-methionine-R-sulfoxide + Reduced thioredoxin => H2O + L-Methionine + Oxidized thioredoxin | cytosol | 1.8.4.14 | WP_090713039.1 | -
Homoserine O-succinyltransferase | L-Homoserine + Succinyl-CoA => CoA + O-Succinyl-L-homoserine | cytosol | 2.3.1.46 | - | -
O-succinylhomoserine lyase (H2S) | Hydrogen sulfide + O-Succinyl-L-homoserine => H+ + L-Homocysteine + Succinate | cytosol | 2.5.1.48 | WP_090712724.1 | -

Genes: WP_090713254.1, WP_090711590.1, WP_090712724.1, WP_090710932.1, WP_090711115.1, WP_090712929.1, WP_090708078.1, WP_090708461.1, WP_090711120.1, WP_090712807.1, WP_090709915.1, WP_090713039.1

Subsystem: Methionine Metabolism